# C5-Branched dibasic acid metabolism - Mergibacter septicus
KEGG pathway msep00660
Organism: Mergibacter septicus (Prokaryotes > Bacteria > other Gammaproteobacteria > Mergibacter)
Genes are placed on KEGG's reference pathway by orthology. The organism may not use every step.
Only part of this genome's gene assignments is listed here.
Class: Metabolism > Carbohydrate metabolism

## Isoleucine biosynthesis, pyruvate => 2-oxobutanoate (module M00535, partly present)
1) Pyruvate => (R)-2-Methylmalate. Reaction R07399.
2) (R)-2-Methylmalate <=> 2-Methylmaleate. (R)-2-Methylmalate <=> 2-Methylmaleate + H2O (R03896, EC 4.2.1.35). Catalysed by 3-isopropylmalate/(R)-2-methylmalate dehydratase large subunit: leuC (CEP49_02515); 3-isopropylmalate/(R)-2-methylmalate dehydratase small subunit: leuD (CEP49_02520).
3) 2-Methylmaleate <=> D-erythro-3-Methylmalate. 2-Methylmaleate + H2O <=> D-erythro-3-Methylmalate (R03898, EC 4.2.1.35). Catalysed by 3-isopropylmalate/(R)-2-methylmalate dehydratase large subunit: leuC; 3-isopropylmalate/(R)-2-methylmalate dehydratase small subunit: leuD.
4) D-erythro-3-Methylmalate <=> 2-Oxobutanoate. 2-Oxobutanoate + CO2 + NADH + H+ <=> D-erythro-3-Methylmalate + NAD+ (R00994, EC 1.1.1.85). Catalysed by 3-isopropylmalate dehydrogenase: leuB (CEP49_02510).

## Further reactions
Pyruvate => (S)-2-Acetolactate. (S)-2-Acetolactate + CO2 <=> 2 Pyruvate (R00226, EC 2.2.1.6). Catalysed by acetolactate synthase I/II/III large subunit: CEP49_01850, CEP49_02990; acetolactate synthase I/III small subunit: CEP49_01845; acetolactate synthase II small subunit: CEP49_02985.
Itaconate <=> Itaconyl-CoA. ATP + Itaconate + CoA <=> ADP + Orthophosphate + Itaconyl-CoA (R02404, EC 6.2.1.5). Catalysed by succinyl-CoA synthetase alpha subunit: CEP49_01955; succinyl-CoA synthetase beta subunit: CEP49_01960.
Itaconyl-CoA <=> Itaconate. Succinyl-CoA + Itaconate <=> Succinate + Itaconyl-CoA (R02407, EC 2.8.3.-). Catalysed by itaconate CoA-transferase: CEP49_03355.
(3S)-Citramalyl-CoA <=> Itaconyl-CoA. (3S)-Citramalyl-CoA <=> Itaconyl-CoA + H2O (R02491, EC 4.2.1.56). Catalysed by itaconyl-CoA hydratase / mesaconyl-C4 CoA hydratase: CEP49_03360.
(S)-2-Methylmalate <=> (3S)-Citramalyl-CoA. Succinyl-CoA + (S)-2-Methylmalate <=> Succinate + (3S)-Citramalyl-CoA (R03154, EC 2.8.3.22). Catalysed by itaconate CoA-transferase: CEP49_03355.
